# Glyoxylate and dicarboxylate metabolism - Phocaeicola dorei HS1_L_1_B_010
KEGG pathway bdo00630
Organism: Phocaeicola dorei HS1_L_1_B_010 (Prokaryotes > Bacteria > Bacteroidota > Phocaeicola)
Projected from a reference pathway through KEGG orthologs, so not all of it need apply to this organism.
Class: Metabolism > Carbohydrate metabolism

Glyoxylate cycle (module M00012, partly present)
1) Acetyl-CoA + Oxaloacetate <=> Citrate. Citrate + CoA <=> Acetyl-CoA + H2O + Oxaloacetate (R00351, EC 2.3.3.5). Catalysed by 2-methylcitrate synthase: EL88_17470.
2) Citrate <=> cis-Aconitate. Citrate <=> cis-Aconitate + H2O (R01325, EC 4.2.1.3). Catalysed by aconitate hydratase A / 2-methylisocitrate dehydratase: EL88_17480.
3) cis-Aconitate <=> Isocitrate. Isocitrate <=> cis-Aconitate + H2O (R01900, EC 4.2.1.3). Catalysed by aconitate hydratase A / 2-methylisocitrate dehydratase: EL88_17480.
4) Isocitrate => Glyoxylate. Reaction R00479. No gene is listed for this step.
5) Acetyl-CoA + Glyoxylate => (S)-Malate. Reaction R00472 or R00473 then R10612. No gene is listed for this step.
6) (S)-Malate <=> Oxaloacetate. (S)-Malate + NAD+ <=> Oxaloacetate + NADH + H+ (R00342, EC 1.1.1.37). Catalysed by malate dehydrogenase: EL88_20415, EL88_21690.

Propanoyl-CoA metabolism, propanoyl-CoA => succinyl-CoA (module M00741, partly present)
1) Propanoyl-CoA => (S)-Methylmalonyl-CoA. ATP + Propanoyl-CoA + HCO3- <=> ADP + Orthophosphate + (S)-Methylmalonyl-CoA (R01859, EC 6.4.1.3). Catalysed by propionyl-CoA carboxylase beta subunit: EL88_02170, EL88_08945.
2) (S)-Methylmalonyl-CoA => (R)-Methylmalonyl-CoA. (R)-Methylmalonyl-CoA <=> (S)-Methylmalonyl-CoA (R02765, EC 5.1.99.1). Catalysed by methylmalonyl-CoA/ethylmalonyl-CoA epimerase: EL88_05405.
3) (R)-Methylmalonyl-CoA <=> Succinyl-CoA (R00833, EC 5.4.99.2). Catalysed by methylmalonyl-CoA mutase: EL88_20945, EL88_20950.

Further reactions
* (2S)-Ethylmalonyl-CoA <=> (2R)-Ethylmalonyl-CoA (R09979, EC 5.1.99.1). Catalysed by methylmalonyl-CoA/ethylmalonyl-CoA epimerase: EL88_05405.
* 2-Phosphoglycolate => Glycolate. 2-Phosphoglycolate + H2O <=> Glycolate + Orthophosphate (R01334, EC 3.1.3.18). Catalysed by phosphoglycolate phosphatase: EL88_17415, EL88_19030.
* Glycine => L-Serine. 5,10-Methylenetetrahydrofolate + Glycine + H2O <=> Tetrahydrofolate + L-Serine (R00945, EC 2.1.2.1). Catalysed by glycine hydroxymethyltransferase: glyA (EL88_10050).
* Hydroxypyruvate => D-Glycerate. D-Glycerate + NAD+ <=> Hydroxypyruvate + NADH + H+ (R01388, EC 1.1.1.29). Catalysed by glycerate dehydrogenase: EL88_13170.
* Glycine => Ammonia. Glycine + Tetrahydrofolate + NAD+ <=> 5,10-Methylenetetrahydrofolate + Ammonia + CO2 + NADH + H+ (R01221, EC 1.4.1.27). Catalysed by glycine cleavage system P protein (glycine dehydrogenase): EL88_08150; dihydrolipoyl dehydrogenase: EL88_03190, EL88_24795; glycine cleavage system T protein (aminomethyltransferase): EL88_12125; glycine cleavage system H protein: EL88_01920.
* Glycolaldehyde <=> Glycolate. Glycolaldehyde + NAD+ + H2O <=> Glycolate + NADH + H+ (R01333, EC 1.2.1.21). Catalysed by lactaldehyde dehydrogenase / glycolaldehyde dehydrogenase: EL88_19315.
* Glycolate <=> Glyoxylate. Glycolate + NAD+ <=> Glyoxylate + NADH + H+ (R00717, EC 1.1.1.29). Catalysed by glycerate dehydrogenase: EL88_13170.
* L-Glutamate => L-Glutamine. ATP + L-Glutamate + Ammonia <=> ADP + Orthophosphate + L-Glutamine (R00253, EC 6.3.1.2). Catalysed by glutamine synthetase: EL88_07285, EL88_10490, EL88_10750.
* D-Glycerate => 2-Phospho-D-glycerate. D-Glycerate + ATP <=> 2-Phospho-D-glycerate + ADP (R08572, EC 2.7.1.165). Catalysed by glycerate 2-kinase: EL88_02955.
* Acetate => Acetyl-CoA. ATP + Acetate + CoA <=> AMP + Diphosphate + Acetyl-CoA (R00235, EC 6.2.1.1). Catalysed by acetyl-CoA synthetase: EL88_22270.
* 4-Hydroxy-2-oxoglutarate <=> Pyruvate + Glyoxylate (R00470, EC 4.1.3.42). Catalysed by 2-dehydro-3-deoxyphosphogluconate aldolase / (4S)-4-hydroxy-2-oxoglutarate aldolase: EL88_08705.
* N-Formylderivatives => Formate. 10-Formyltetrahydrofolate + H2O <=> Formate + Tetrahydrofolate (R00944, EC 3.5.1.10). Catalysed by formyltetrahydrofolate deformylase: EL88_12890.
* Ethylene glycol <=> Glycolaldehyde. Ethylene glycol + NAD+ <=> Glycolaldehyde + NADH + H+ (R01781, EC 1.1.1.77). Catalysed by lactaldehyde reductase: EL88_00840.

Modules complete in this genome
* Glycine cleavage system (M00621)
